One subsystem of EMBL GEMs Lutibacter profundi LP1, a genome-scale metabolic model of Lutibacter profundi LP1: 3 reactions and 2 genes.
The model file names no subsystems; reactions are grouped by the subsystem or pathway that their identifiers have in BiGG, VMH, KEGG or MetaCyc, so a group may be only a fragment of its pathway.

1. Glycine C acetyltransferase  irreversible, EC 2.3.1.37
   L-2-Amino-3-oxobutanoate + CoA → Acetyl-CoA + Glycine  (cytosol)
   Genes: WP_068208938.1

2. L-allo-Threonine Aldolase, EC 4.1.2.5
   L-Allo-threonine → Acetaldehyde + Glycine  (cytosol)
   Genes: WP_068205790.1

3. Threonine aldolase, EC 4.1.2.5
   L-Threonine → Acetaldehyde + Glycine  (cytosol)
   Genes: WP_068205790.1

Genes: WP_068208938.1, WP_068205790.1

Subsystem: Glycine, serine, alanine, and threonine metabolism